Streptococcus pneumoniae Taiwan19F-14: enzymatic reactions outside pathways, EC 5.5

Source: SPNE487213Cyc

Reactions:
- 3-carboxy-2,5-dihydro-5-oxofuran-2-acetate <=> H+ + 3-carboxy-cis,cis-muconate (EC 5.5.1.5; CARBOXY-CISCIS-MUCONATE-CYCLASE-RXN)
   enzyme: 3-carboxymuconate cyclase, encoded by SPT_1442; located in cytoplasm
